One subsystem of 2762557.3 (emmamglass/ProbioticsAndWomensHealth), a genome-scale metabolic model of Campylobacter massiliensis: 7 reactions and 11 genes.
The model file names no subsystems; reactions are grouped by the subsystem or pathway that their identifiers have in BiGG, VMH, KEGG or MetaCyc, so a group may be only a fragment of its pathway.
The model names genes by KEGG entries, such as spiu:SPICUR_03650. These are probably homologs, not this organism's own genes.

1. L-Lactate Dehydrogenase (Ferricytochrome), EC 1.1.2.3
   2 Cytochrome c3+ + L-Lactate <-> Pyruvate + 2 Cytochrome c2+ + 2 H+  (cytosol)
   Genes: spiu:SPICUR_03650

2. NTP:pyruvate O2-phosphotransferase, EC 2.7.1.40
   NTP + Pyruvate <-> NDP + Phosphoenolpyruvate + H+  (cytosol)
   Genes: crx:CRECT_0456

3. Malate Dehydrogenase (Oxaloacetate Decarboxylating) (Nadp+), EC 1.1.1.40
   NADP + L-Malate <-> NADPH + CO2 + Pyruvate  (cytosol)
   Genes: crx:CRECT_0267

4. Glyoxalase Ii, EC 3.1.2.6
   (R)-S-Lactoylglutathione + H2O <-> GSH + D-Lactate + H+  (cytosol)
   Genes: haxi:HAALTHF_35130n or kpul:GXN76_09430 or crx:CRECT_1404

5. (R)-S-Lactoylglutathione methylglyoxal-lyase (isomerizing), EC 4.4.1.5
   (R)-S-Lactoylglutathione <-> 2-Oxopropanal + GSH  (cytosol)
   Genes: scd:Spica_1756 or aua:M673_00865

6. Lactate Racemase, EC 5.1.2.1
   L-Lactate <-> D-Lactate  (cytosol)
   Genes: crx:CRECT_2010 or cgra:CGRAC_1985

7. Acylphosphatase, EC 3.6.1.7
   H2O + Acetylphosphate -> Phosphate + Acetate + H+  (cytosol)
   Genes: vvy:VV1550

Genes: spiu:SPICUR_03650, haxi:HAALTHF_35130n, kpul:GXN76_09430, crx:CRECT_1404, crx:CRECT_2010, cgra:CGRAC_1985, scd:Spica_1756, aua:M673_00865, crx:CRECT_0456, vvy:VV1550, crx:CRECT_0267

Subsystem: Pyruvate metabolism